Pseudomonas aeruginosa PAO1_Orsay

Carbohydrate-active enzymes of this genome, by CAZy family (locus or protein name [GenBank protein]).
Taxonomy ID: 287
Lineage: cellular organisms; Bacteria; Pseudomonadati; Pseudomonadota; Gammaproteobacteria; Pseudomonadales; Pseudomonadaceae; Pseudomonas; group; Pseudomonas aeruginosa
Glycoside Hydrolases (GH) in 30 proteins; GlycosylTransferases (GT) in 47 proteins; Polysaccharide Lyases (PL) in 3 proteins; Carbohydrate Esterases (CE) in 4 proteins; Auxiliary Activitys (AA) in 1 proteins; Carbohydrate-Binding Modules (CBM) in 13 proteins

GH3 (2): PAO1OR1974 (NagZ) [CTQ36891.1]; PAO1OR3270 (BglX) [CTQ38167.1]
GH13 (3): PAO1OR2826 [CTQ37730.1]; PAO1OR2837 [CTQ37741.1]; PAO1OR2836 [CTQ37740.1]
GH17+GT2 (1): PAO1OR3838 (NdvB) [CTQ38733.1]
GH18+CBM12 (1): PAO1OR2689 (ChiC) [CTQ37593.1]
GH19 (1): PAO1OR0635 [CTQ35576.1]
GH23 (3): PAO1OR1200 [CTQ36131.1]; PAO1OR2114 [CTQ37031.1]; PAO1OR1959 [CTQ36876.1]
GH23+CBM50+CBM50+CBM50 (1): PAO1OR3178 (MltD) [CTQ38080.1]
GH37 (1): PAO1OR2575 (TreA) [CTQ37479.1]
GH39 (1): PAO1OR2751 (PslG) [CTQ37655.1]
GH50 (1): PAO1OR3957 [CTQ38851.1]
GH73 (1): PAO1OR3917 (FlgJ) [CTQ38811.1]
GH77 (1): PAO1OR2825 [CTQ37729.1]
GH102 (1): PAO1OR3779 [CTQ38674.1]
GH103 (4): PAO1OR0961 (Sltb1) [CTQ35893.1]; PAO1OR4512 (Mltb1) [CTQ39391.1]; PAO1OR0970 [CTQ35902.1]; PAO1OR3830 [CTQ38725.1]
GH166+CE21 (1): PAO1OR1914 (PelA) [CTQ36832.1]
GH186 (1): PAO1OR5182 [CTQ40042.1]
GHnc (3): PAO1OR2758 [CTQ37662.1]; PAO1OR2016 [CTQ36933.1]; PAO1OR0962 [CTQ35894.1]
GT1 (1): PAO1OR1488 (RhlB) [CTQ36418.1]
GT2 (11): PAO1OR1425 (Alg8) [CTQ36356.1]; PAO1OR3870 (RhlC) [CTQ38765.1]; PAO1OR2755 (PslC) [CTQ37659.1]; PAO1OR4921 [CTQ39784.1]; PAO1OR5104 (WapR) [CTQ39964.1]; PAO1OR3911 (FgtA) [CTQ38805.1]; PAO1OR4304 (MigA) [CTQ39189.1]; PAO1OR3611 (fragment) [CTQ38506.1]; PAO1OR1413 (ArnC) [CTQ36344.1]; PAO1OR3990 [CTQ38883.1]; PAO1OR5181 (MdoH) [CTQ40041.1]
GT4 (18): PAO1OR4377 [CTQ39257.1]; PAO1OR1919 (PelF) [CTQ36837.1]; PAO1OR5569 [CTQ40422.1]; PAO1OR5108 [CTQ39968.1]; PAO1OR3616 [CTQ38511.1]; PAO1OR5568 [CTQ40421.1]; PAO1OR2750 (PslH) [CTQ37654.1]; PAO1OR4166 [CTQ39053.1]; PAO1OR5114 (WaaG) [CTQ39974.1]; PAO1OR2752 (PslF) [CTQ37656.1]; PAO1OR1824 (WbpJ) [CTQ36750.1]; PAO1OR3610 [CTQ38505.1]; PAO1OR5560 (WbpZ) [CTQ40413.1]; PAO1OR5561 (WbpY) [CTQ40414.1]; PAO1OR5562 (WbpX) [CTQ40415.1]; PAO1OR3612 [CTQ38507.1]; PAO1OR2749 (PslI) [CTQ37653.1]; PAO1OR1822 (WbpH) [CTQ36748.1]
GT5 (1): PAO1OR2823 [CTQ37727.1]
GT9 (2): PAO1OR5115 (WaaC) [CTQ39975.1]; PAO1OR5116 (WaaF) [CTQ39976.1]
GT19 (1): PAO1OR1322 (LpxB) [CTQ36253.1]
GT28 (1): PAO1OR4480 (MurG) [CTQ39359.1]
GT30 (1): PAO1OR5092 (WaaA) [CTQ39952.1]
GT35 (1): PAO1OR2844 (GlgP) [CTQ37748.1]
GT51 (3): PAO1OR4798 (MrcB) [CTQ39664.1]; PAO1OR5149 (PonA) [CTQ40009.1]; PAO1OR0382 [CTQ35324.1]
GT83 (1): PAO1OR1410 (ArnT) [CTQ36341.1]
GT104 (1): PAO1OR2128 [CTQ37044.1]
GT119 (2): PAO1OR4481 (FtsW) [CTQ39360.1]; PAO1OR0960 (RodA) [CTQ35892.1]
GT121 (1): PAO1OR5103 (WaaL) [CTQ39963.1]
GT133 (1): PAO1OR1817 (WzY) [CTQ36743.1]
PL5 (1): PAO1OR1419 (AlgL) [CTQ36350.1]
PL7 (2): PAO1OR3212 [CTQ38109.1]; PAO1OR3834 [CTQ38729.1]
CE4 (1): PAO1OR3483 [CTQ38378.1]
CE9 (1): PAO1OR1206 [CTQ36137.1]
CE11 (1): PAO1OR4474 (LpxC) [CTQ39353.1]
AA10+CBM73 (1): PAO1OR4156 (CbpD) [CTQ39043.1]
CBM48+GH13 (3): PAO1OR2828 [CTQ37732.1]; PAO1OR2824 [CTQ37728.1]; PAO1OR2835 (GlgB) [CTQ37739.1]
CBM50 (5): PAO1OR1342 [CTQ36273.1]; PAO1OR5026 [CTQ39888.1]; PAO1OR0020 [CTQ34952.1]; PAO1OR5051 (AmiB) [CTQ39911.1]; PAO1OR5283 [CTQ40141.1]
CBMnc+CBM22 (1): PAO1OR2198 [CTQ37111.1]